Organism: Desulfurobacterium atlanticum. Proteins placed by automatic annotation (unreviewed entries).

Sub-pathway: S-adenosylmethioninamine from S-adenosyl-L-methionine
Step 1 of 1: adenosylmethionine decarboxylase (EC 4.1.1.50). Genes: speH (SAMN06265340_10851, A0A238ZFS8)
  S-adenosyl-L-methionine + H(+) = S-adenosyl 3-(methylsulfanyl)propylamine + CO2 [RHEA:15981]

Pathway: S-adenosylmethioninamine biosynthesis (amine and polyamine biosynthesis) in Desulfurobacterium atlanticum.
